Glyoxylate and dicarboxylate metabolism - Tumebacillus avium
KEGG pathway tum00630
Organism: Tumebacillus avium (Prokaryotes > Bacteria > Bacilli > Tumebacillus)
Genes are placed on KEGG's reference pathway by orthology. The organism may not use every step.
Class: Metabolism > Carbohydrate metabolism

Glyoxylate cycle (module M00012, partly present):
Step 1: Acetyl-CoA + Oxaloacetate <=> Citrate. Citrate + CoA <=> Acetyl-CoA + H2O + Oxaloacetate (R00351, EC 2.3.3.1). Catalysed by citrate synthase: CBW65_00590, CBW65_11915.
Step 2: Citrate <=> cis-Aconitate. Citrate <=> cis-Aconitate + H2O (R01325, EC 4.2.1.3). Catalysed by aconitate hydratase: CBW65_00880.
Step 3: cis-Aconitate <=> Isocitrate. Isocitrate <=> cis-Aconitate + H2O (R01900, EC 4.2.1.3). Catalysed by aconitate hydratase: CBW65_00880.
Step 4: Isocitrate => Glyoxylate. Reaction R00479. No gene is listed for this step.
Step 5: Acetyl-CoA + Glyoxylate => (S)-Malate. Reaction R00472 or R00473 then R10612. No gene is listed for this step.
Step 6: (S)-Malate <=> Oxaloacetate. (S)-Malate + NAD+ <=> Oxaloacetate + NADH + H+ (R00342, EC 1.1.1.37). Catalysed by malate dehydrogenase: CBW65_00665.

Propanoyl-CoA metabolism, propanoyl-CoA => succinyl-CoA (module M00741, partly present):
Step 1: Propanoyl-CoA => (S)-Methylmalonyl-CoA. ATP + Propanoyl-CoA + HCO3- <=> ADP + Orthophosphate + (S)-Methylmalonyl-CoA (R01859, EC 6.4.1.3). Catalysed by propionyl-CoA carboxylase beta subunit: CBW65_21160.
Step 2: (S)-Methylmalonyl-CoA => (R)-Methylmalonyl-CoA. (R)-Methylmalonyl-CoA <=> (S)-Methylmalonyl-CoA (R02765, EC 5.1.99.1). Catalysed by methylmalonyl-CoA/ethylmalonyl-CoA epimerase: CBW65_21165.
Step 3: (R)-Methylmalonyl-CoA <=> Succinyl-CoA (R00833, EC 5.4.99.2). Catalysed by methylmalonyl-CoA mutase, N-terminal domain: CBW65_21175; methylmalonyl-CoA mutase, C-terminal domain: CBW65_21170.

Further reactions:
- Acetyl-CoA => Acetoacetyl-CoA. 2 Acetyl-CoA <=> CoA + Acetoacetyl-CoA (R00238, EC 2.3.1.9). Catalysed by acetyl-CoA C-acetyltransferase: CBW65_22695, CBW65_05190, CBW65_05520.
- (2S)-Ethylmalonyl-CoA <=> (2R)-Ethylmalonyl-CoA (R09979, EC 5.1.99.1). Catalysed by methylmalonyl-CoA/ethylmalonyl-CoA epimerase: CBW65_21165.
- 2-Phosphoglycolate => Glycolate. 2-Phosphoglycolate + H2O <=> Glycolate + Orthophosphate (R01334, EC 3.1.3.18). Catalysed by phosphoglycolate phosphatase: CBW65_14445, CBW65_08155.
- Glycolate + Oxygen <=> Glyoxylate + Hydrogen peroxide (R00475, EC 1.1.3.15). Catalysed by glycolate dehydrogenase FAD-linked subunit: CBW65_16340.
- Glycine => L-Serine. 5,10-Methylenetetrahydrofolate + Glycine + H2O <=> Tetrahydrofolate + L-Serine (R00945, EC 2.1.2.1). Catalysed by glycine hydroxymethyltransferase: CBW65_05210.
- Hydroxypyruvate => D-Glycerate. D-Glycerate + NAD+ <=> Hydroxypyruvate + NADH + H+ (R01388, EC 1.1.1.26). Catalysed by glyoxylate reductase: CBW65_20265.
- Glycine => Ammonia. Glycine + Tetrahydrofolate + NAD+ <=> 5,10-Methylenetetrahydrofolate + Ammonia + CO2 + NADH + H+ (R01221, EC 1.4.1.27). Catalysed by glycine cleavage system P protein (glycine dehydrogenase) subunit 1: CBW65_21375; glycine cleavage system P protein (glycine dehydrogenase) subunit 2: CBW65_21370; dihydrolipoyl dehydrogenase: CBW65_09730, CBW65_21220; glycine cleavage system T protein (aminomethyltransferase): CBW65_21380; glycine cleavage system H protein: CBW65_20085.
- L-Glutamate => L-threo-3-Methylaspartate. L-threo-3-Methylaspartate <=> L-Glutamate (R00262, EC 5.4.99.1). Catalysed by methylaspartate mutase sigma subunit: CBW65_03520; methylaspartate mutase epsilon subunit: CBW65_03510.
- Formate <=> CO2. Formate + NAD+ <=> H+ + CO2 + NADH (R00519, EC 1.17.1.9). Catalysed by formate dehydrogenase major subunit: CBW65_19645.
- Glycolate => Glyoxylate. Glycolate + Acceptor <=> Glyoxylate + Reduced acceptor (R00476, EC 1.1.99.14). Catalysed by glycolate dehydrogenase FAD-linked subunit: CBW65_16340.
- Glycolate <=> Glyoxylate. Glycolate + NAD+ <=> Glyoxylate + NADH + H+ (R00717, EC 1.1.1.26). Catalysed by glyoxylate reductase: CBW65_20265.
- L-Glutamate => L-Glutamine. ATP + L-Glutamate + Ammonia <=> ADP + Orthophosphate + L-Glutamine (R00253, EC 6.3.1.2). Catalysed by glutamine synthetase: CBW65_19355.
- D-Glycerate => 2-Phospho-D-glycerate. D-Glycerate + ATP <=> 2-Phospho-D-glycerate + ADP (R08572, EC 2.7.1.165). Catalysed by glycerate 2-kinase: CBW65_03270.
- Acetate => Acetyl-CoA. ATP + Acetate + CoA <=> AMP + Diphosphate + Acetyl-CoA (R00235, EC 6.2.1.1). Catalysed by acetyl-CoA synthetase: CBW65_22040, CBW65_20065.
- N-Formylderivatives => Formate. L-Formylkynurenine + H2O <=> Formate + L-Kynurenine (R01959, EC 3.5.1.9). Catalysed by arylformamidase: CBW65_05535.

Modules complete in this genome:
- Glycine cleavage system (M00621)
